Arabinogalactan biosynthesis - Mycobacterium - Catenulispora acidiphila
KEGG pathway cai00572
Organism: Catenulispora acidiphila (Prokaryotes > Bacteria > Actinomycetota > Catenulispora)
Genes are placed on KEGG's reference pathway by orthology. The organism may not use every step.
Class: Metabolism > Glycan biosynthesis and metabolism

Just like lipoarabinomannan (map00571), arabinogalactan (AG) is a major heteropolysaccharide found on the mycobacterium cell wall. AG consists of a linear galactan chain of galactofuranosyl (Galf) residues covalently connected to peptidoglycan (PG), with branches of three similar arabinan chains comprising arabinofuranosyl (Araf) residues. The non-reducing ends of arabinans are often covalently attached to the long fatty acids of mycolic acids. Thus, the covalently linked network of PG and mycolylated AG, termed the mycolyl-arabinogalactan-peptidoglycan (mAGP) complex, forms an exceptionally robust cell wall and provides a permeability barrier to antibiotics.

[Reactions]
* Decaprenol phosphate + UDP-N-acetyl-D-glucosamine => GlcNAc-pyrophosphoryldecaprenol. UDP-N-acetyl-D-glucosamine + Decaprenol phosphate <=> UMP + GlcNAc-pyrophosphoryldecaprenol (R12075, EC 2.7.8.35). Catalysed by UDP-GlcNAc:undecaprenyl-phosphate/decaprenyl-phosphate GlcNAc-1-phosphate transferase: Caci_1209.

[Other genes on the map]
* Caci_1208: arabinofuranosyltransferase [K13687; EC 2.4.2.-]

[Compounds on the reference map, across all species]
Arabinogalactan; Decaprenol phosphate; dTDP-L-rhamnose; Crosslinked peptidoglycan; AGP; Mycobacterial trehalose monomycolate; Trehalose monomycolate; mAGP; UDP-N-acetyl-D-glucosamine; GlcNAc-pyrophosphoryldecaprenol; Rhamnosyl-N-acetyl-glucosaminyl-decaprenyl diphosphate; Glycolipid 3; Glycolipid 4; Glycolipid 5; C50-P-P-GlcNAc-Rha-linked galactan polymer; (Araf)1 (Galf)12 (GlcNAc)1 (LRha)1 (PP-C50)1; UDP-alpha-D-galactofuranose

[Related pathways]
* Mycolic acid biosynthesis; Amino sugar and nucleotide sugar metabolism; Polyketide sugar unit biosynthesis; Peptidoglycan biosynthesis
